Glycolysis in Chryseobacterium luteum

Class: Carbohydrate degradation. Proteins placed by automatic annotation (unreviewed entries).

Sub-pathway: D-glyceraldehyde 3-phosphate and glycerone phosphate from D-glucose
Step 2 of 4: glucose-6-phosphate isomerase (EC 5.3.1.9). Genes: pgi (IX38_02960, A0A085ZYF3)
  alpha-D-glucose 6-phosphate = beta-D-fructose 6-phosphate [RHEA:11816]
Step 3 of 4: 6-phosphofructokinase (EC 2.7.1.11). Genes: pfkA (IX38_04955, A0A085ZWG9)
  beta-D-fructose 6-phosphate + ATP = beta-D-fructose 1,6-bisphosphate + ADP + H(+) [RHEA:16109]
Step 4 of 4: fructose-bisphosphate aldolase (EC 4.1.2.13). Genes: IX38_01425 (A0A085ZXN7)
  beta-D-fructose 1,6-bisphosphate = D-glyceraldehyde 3-phosphate + dihydroxyacetone phosphate [RHEA:14729]

Sub-pathway: D-glyceraldehyde 3-phosphate from glycerone phosphate
Step 1 of 1: triose-phosphate isomerase (EC 5.3.1.1). Genes: tpiA (IX38_09415, A0A085ZT63)
  D-glyceraldehyde 3-phosphate = dihydroxyacetone phosphate [RHEA:18585]

Sub-pathway: pyruvate from D-glyceraldehyde 3-phosphate
Step 2 of 5: phosphoglycerate kinase (EC 2.7.2.3). Genes: pgk (IX38_01770, A0A085ZXV1)
  (2R)-3-phosphoglycerate + ATP = (2R)-3-phospho-glyceroyl phosphate + ADP [RHEA:14801]
Step 3 of 5: phosphoglycerate mutase (2,3-diphosphoglycerate-dependent) (EC 5.4.2.11); phosphoglycerate mutase (2,3-diphosphoglycerate-independent) (EC 5.4.2.12). Genes: gpmI (IX38_20660, A0A085YYY7)
  (2R)-2-phosphoglycerate = (2R)-3-phosphoglycerate [RHEA:15901]
Step 4 of 5: phosphopyruvate hydratase (EC 4.2.1.11). Genes: eno (IX38_06365, A0A085ZVC1)
  (2R)-2-phosphoglycerate = phosphoenolpyruvate + H2O [RHEA:10164]
Step 5 of 5: pyruvate kinase (EC 2.7.1.40). Genes: IX38_04170 (A0A085ZW37)
  pyruvate + ATP = phosphoenolpyruvate + ADP + H(+) [RHEA:18157]
